Tetrahydrofolate biosynthesis in Aliikangiella marina

Class: Cofactor biosynthesis. Proteins placed by automatic annotation (unreviewed entries).

Sub-pathway: 2-amino-4-hydroxy-6-hydroxymethyl-7,8-dihydropteridine diphosphate from 7,8-dihydroneopterin triphosphate
Step 3 of 4: dihydroneopterin aldolase (EC 4.1.2.25); 7,8-dihydroneopterin epimerase (EC 5.1.99.8). Genes: folB (FLL45_07865, A0A545TCB9)
  7,8-dihydroneopterin = 6-hydroxymethyl-7,8-dihydropterin + glycolaldehyde [RHEA:10540]
  7,8-dihydroneopterin = 7,8-dihydromonapterin [RHEA:45328]

Sub-pathway: 7,8-dihydrofolate from 2-amino-4-hydroxy-6-hydroxymethyl-7,8-dihydropteridine diphosphate and 4-aminobenzoate
Step 2 of 2: tetrahydrofolate synthase (EC 6.3.2.17); dihydrofolate synthase (EC 6.3.2.12). Genes: FLL45_05915 (A0A545TJW4)
  (6S)-5,6,7,8-tetrahydrofolyl-(gamma-L-Glu)(n) + L-glutamate + ATP = (6S)-5,6,7,8-tetrahydrofolyl-(gamma-L-Glu)(n+1) + ADP + phosphate + H(+) [RHEA:10580]
  7,8-dihydropteroate + L-glutamate + ATP = 7,8-dihydrofolate + ADP + phosphate + H(+) [RHEA:23584]
  (6R)-5,10-methylenetetrahydrofolyl-(gamma-L-Glu)(n) + L-glutamate + ATP = (6R)-5,10-methylenetetrahydrofolyl-(gamma-L-Glu)(n+1) + ADP + phosphate + H(+) [RHEA:51912]
  10-formyltetrahydrofolyl-(gamma-L-Glu)(n) + L-glutamate + ATP = 10-formyltetrahydrofolyl-(gamma-L-Glu)(n+1) + ADP + phosphate + H(+) [RHEA:51904]

Sub-pathway: 5,6,7,8-tetrahydrofolate from 7,8-dihydrofolate
Step 1 of 1: dihydrofolate reductase (EC 1.5.1.3). Genes: folA (FLL45_12100, A0A545T8T1)
  (6S)-5,6,7,8-tetrahydrofolate + NADP(+) = 7,8-dihydrofolate + NADPH + H(+) [RHEA:15009]

Not placed at a step:
Other members. Genes: folK (FLL45_07870, A0A545TCC4), folK (FLL45_07520, A0A545TEL2)
